N-acetyl-D-galactosamine degradation in Paragemmobacter aquarius
Subsystem of Gemmobacter-aquarius (paromita98/RECONSTRUCTION-OF-GENOME-SCALE-METABOLIC-MODEL), a genome-scale metabolic model of Paragemmobacter aquarius. It holds 5 reactions and 1 gene.

1. N-Acetyl-D-glucosamine-6-phosphate amidohydrolase (rxn01484_c0), EC 3.5.1.25, 3.5.1.80
   H2O + N-Acetyl-D-glucosamine 6-phosphate -> Acetate + D-Glucosamine phosphate  (cytosol)
   KEGG R02059; MetaNetX MNXR95528

2. N-Acetyl-D-galactosamine 6-phosphate amidohydrolase (rxn03504_c0), EC 3.5.1.25, 3.5.1.80
   H2O + N-Acetyl-D-galactosamine 6-phosphate <-> Acetate + D-Galactosamine 6-phosphate  (cytosol)
   KEGG R05168; MetaNetX MNXR109369

3. rxn11877 (rxn11877_c0), EC 5.3.1.-
   H2O + D-Galactosamine 6-phosphate -> H+ + NH3 + D-Tagatose 6-phosphate  (cytosol)
   KEGG R08365; MetaNetX MNXR99931

4. ATP:D-tagatose-6-phosphate 1-phosphotransferase (rxn02314_c0), EC 2.7.1.11
   ATP + D-Tagatose 6-phosphate -> H+ + ADP + D-Tagatose 1,6-biphosphate  (cytosol)
   KEGG R03236; MetaNetX MNXR102509

5. D-tagatose 1,6-bisphosphate D-glyceraldehyde-3-phosphate-lyase (glycerone-phosphate-forming) (rxn00787_c0), EC 4.1.2.40
   D-Tagatose 1,6-biphosphate <-> Glycerone-phosphate + Glyceraldehyde3-phosphate  (cytosol)
   Genes: NZ_CP028918_1_109041_107827
   KEGG R01069; MetaNetX MNXR104798